Organism: Simplicispira suum SC1-8, genome GCF_003008595.1 (Betaproteobacteria); 8 of 9 orthologous groups of one pathway present.

- SecA, Preprotein translocase subunit SecA (COG0653): C6571_RS04025 (WP_106445552.1, 919 aa)
- SecB, Preprotein translocase subunit SecB (COG1952): C6571_RS12160 (WP_106446912.1, 153 aa)
- SecE, Preprotein translocase subunit SecE (COG0690): C6571_RS05875 (WP_106448071.1, 127 aa)
- SecG, Protein translocase subunit SecG (COG1314): C6571_RS13275 (WP_106447099.1, 131 aa)
- SecY, Preprotein translocase subunit SecY (COG0201): C6571_RS05360 (WP_106445778.1, 439 aa)
- Srp, Signal recognition particle GTPase Srp/Ffh (COG0541): C6571_RS11095 (WP_106446731.1, 459 aa)
- FtsY, Signal recognition particle GTPase FtsY (COG0552): C6571_RS12070 (WP_245901548.1, 391 aa)
- YidC, Membrane protein insertase Oxa1/YidC/SpoIIIJ (COG0706): C6571_RS07545 (WP_106446137.1, 589 aa)
Not found in this genome: Oxa1 (COG1422)

Pathway or system: Sec pathway.
